Organism: Methylocaldum marinum S8, genome GCF_003584645.1 (Gammaproteobacteria); 7 of 8 orthologous groups of one pathway present.

- UbiE, Ubiquinone/menaquinone biosynthesis C-methylase UbiE/MenG (COG2226): sS8_RS03820 (WP_119628495.1, 303 aa), sS8_RS04400 (WP_119628586.1, 372 aa), sS8_RS05815 (WP_119628820.1, 212 aa), sS8_RS09385 (WP_119629422.1, 4983 aa), sS8_RS09735 (WP_119629478.1, 264 aa), sS8_RS14055 (WP_119630165.1, 230 aa), sS8_RS17680 (WP_119630915.1, 212 aa), sS8_RS17985 (WP_119630965.1, 261 aa), sS8_RS18700 (WP_119631090.1, 273 aa), sS8_RS18740 (WP_119631095.1, 249 aa), sS8_RS20090 (WP_119632909.1, 329 aa), sS8_RS20325 (WP_119632915.1, 225 aa), sS8_RS21910 (WP_119631623.1, 279 aa), sS8_RS22225 (WP_170161214.1, 277 aa), sS8_RS23945 (WP_119631977.1, 249 aa), sS8_RS24810 (WP_119632103.1, 265 aa), sS8_RS24885 (WP_119632117.1, 268 aa), sS8_RS25565 (WP_119632228.1, 243 aa)
- CypX, Cytochrome P450 (COG2124; EC 1.14.14.46): sS8_RS10855 (WP_119629663.1, 400 aa), sS8_RS12500 (WP_119629917.1, 538 aa)
  a C2-C8-saturated long-chain fatty acyl-[ACP] + 2 reduced [flavodoxin] + 3 O2 = 6-carboxyhexanoyl-[ACP] + a fatty aldehyde + 2 oxidized [flavodoxin] + 3 H2O + 3 H(+)
- BioF, 7-keto-8-aminopelargonate synthetase (COG0156; EC 2.3.1.47): sS8_RS20975 (WP_119631467.1, 412 aa), sS8_RS22215 (WP_119631678.1, 411 aa)
  6-carboxyhexanoyl-[ACP] + L-alanine + H(+) = (8S)-8-amino-7-oxononanoate + holo-[ACP] + CO2
- BioA, Adenosylmethionine-8-amino-7-oxononanoate aminotransferase (COG0161; EC 2.6.1.62): sS8_RS18275 (WP_119631016.1, 449 aa)
  (8S)-8-amino-7-oxononanoate + S-adenosyl-L-methionine = S-adenosyl-4-methylsulfanyl-2-oxobutanoate + (7R,8S)-7,8-diammoniononanoate
- BioD, Dethiobiotin synthetase (COG0132; EC 6.3.3.3): sS8_RS22230 (WP_119631681.1, 235 aa)
  (7R,8S)-7,8-diammoniononanoate + CO2 + ATP = (4R,5S)-dethiobiotin + ADP + phosphate + 3 H(+)
- BioB, Biotin synthase (COG0502; EC 2.8.1.6): sS8_RS22210 (WP_119631677.1, 338 aa)
  (4R,5S)-dethiobiotin + (sulfur carrier)-SH + 2 reduced [2Fe-2S]-[ferredoxin] + 2 S-adenosyl-L-methionine = (sulfur carrier)-H + biotin + 2 5'-deoxyadenosine + 2 L-methionine + 2 oxidized [2Fe-2S]-[ferredoxin]
- BirA2, Biotin-protein ligase (COG0340; EC 6.3.4.15): sS8_RS25895 (WP_119632285.1, 329 aa)
  biotin + L-lysyl-[protein] + ATP = N(6)-biotinyl-L-lysyl-[protein] + AMP + diphosphate + H(+)
Not found in this genome: BioW (COG1424)

Pathway or system: Biotin biosynthesis.
